MapMan bin: Chromatin organisation > nucleosome remodeling > other chromatin remodeling activities > Rad5/16-like group > chromatin remodeling factor (Rad5-like)
Species: Oryza sativa Japonica Group
Database: MapMan bin assignment (MapMan store resource 541)
Identifier: 12.4.8.3.2
Parent bin: Chromatin organisation > nucleosome remodeling > other chromatin remodeling activities > Rad5/16-like group

Genes assigned to this bin (1):
- LOC4343361 (DNA repair protein RAD16)
